Tetrahydrofolate interconversion in Stenotrophomonas daejeonensis

Class: One-carbon metabolism. Proteins placed by automatic annotation (unreviewed entries).

Member: glycine hydroxymethyltransferase (EC 2.1.2.1). Genes: glyA (ABB34_03090, A0A0R0E1R3)
  (6R)-5,10-methylene-5,6,7,8-tetrahydrofolate + glycine + H2O = (6S)-5,6,7,8-tetrahydrofolate + L-serine [RHEA:15481]
Member: methylenetetrahydrofolate reductase (NADH) (EC 1.5.1.54); methylenetetrahydrofolate reductase [NAD(P)H] (EC 1.5.1.20). Genes: ABB34_07655 (A0A0R0DVJ8)
  (6S)-5-methyl-5,6,7,8-tetrahydrofolate + NAD(+) = (6R)-5,10-methylene-5,6,7,8-tetrahydrofolate + NADH + H(+) [RHEA:19821]
Member: methylenetetrahydrofolate dehydrogenase (NADP(+)) (EC 1.5.1.5); methenyltetrahydrofolate cyclohydrolase (EC 3.5.4.9). Genes: folD (ABB34_07180, A0A0R0E729)
  (6R)-5,10-methylene-5,6,7,8-tetrahydrofolate + NADP(+) = (6R)-5,10-methenyltetrahydrofolate + NADPH [RHEA:22812]
  (6R)-5,10-methenyltetrahydrofolate + H2O = (6R)-10-formyltetrahydrofolate + H(+) [RHEA:23700]
